L-tryptophan biosynthesis in Vibrio ordalii FS-238

Class: Amino-acid biosynthesis. Proteins placed by automatic annotation (unreviewed entries).

Sub-pathway: L-tryptophan from chorismate
Step 1 of 5: anthranilate synthase (EC 4.1.3.27). Genes: A1QS_04245 (A0A853R5Y0)
  chorismate + L-glutamine = anthranilate + pyruvate + L-glutamate + H(+) [RHEA:21732]
Step 2 of 5: anthranilate phosphoribosyltransferase (EC 2.4.2.18). Genes: trpD (A1QS_04235, A0A853R770)
  N-(5-phospho-beta-D-ribosyl)anthranilate + diphosphate = 5-phospho-alpha-D-ribose 1-diphosphate + anthranilate [RHEA:11768]
Step 4 of 5: indole-3-glycerol-phosphate synthase (EC 4.1.1.48); phosphoribosylanthranilate isomerase (EC 5.3.1.24). Genes: trpC (A1QS_04230, A0A853R698)
  1-(2-carboxyphenylamino)-1-deoxy-D-ribulose 5-phosphate + H(+) = (1S,2R)-1-C-(indol-3-yl)glycerol 3-phosphate + CO2 + H2O [RHEA:23476]
  N-(5-phospho-beta-D-ribosyl)anthranilate = 1-(2-carboxyphenylamino)-1-deoxy-D-ribulose 5-phosphate [RHEA:21540]
Step 5 of 5: tryptophan synthase (EC 4.2.1.20). Genes: trpA (A1QS_04220, A0A853R5L7), trpB (A1QS_04225, A0A853R5V8)
  (1S,2R)-1-C-(indol-3-yl)glycerol 3-phosphate + L-serine = D-glyceraldehyde 3-phosphate + L-tryptophan + H2O [RHEA:10532]
